One subsystem of EMBL GEMs Nioella sediminis JS7 11, a genome-scale metabolic model of Nioella sediminis JS7 11: 55 reactions and 36 genes.
The model file names no subsystems; reactions are grouped by the subsystem or pathway that their identifiers have in BiGG, VMH, KEGG or MetaCyc, so a group may be only a fragment of its pathway.

1. Acetyl-CoA acyltransferase (hexadecanoyl-CoA), (r)
   3-Oxooctadecanoyl-CoA + Coenzyme A <-> Acetyl-CoA + Palmitoyl-CoA (n-C16:0CoA)  (cytosol)
   Genes: WP_071690771.1

2. Acetyl-CoA C-acetyltransferase, EC 2.3.1.9
   2 Acetyl-CoA <-> Acetoacetyl-CoA + Coenzyme A  (cytosol)
   Genes: WP_071689367.1 or WP_071690771.1 or WP_071690861.1 or WP_071691334.1

3. 3-hydroxyacyl-CoA dehydrogenase (acetoacetyl-CoA), EC 1.1.1.35
   Acetoacetyl-CoA + H+ + Nicotinamide adenine dinucleotide - reduced <-> (S)-3-Hydroxybutanoyl-CoA + Nicotinamide adenine dinucleotide  (cytosol)
   Genes: WP_071690864.1 or WP_071691900.1

4. 3-hydroxyacyl-CoA dehydratase (3-hydroxybutanoyl-CoA), EC 4.2.1.55
   (S)-3-Hydroxybutanoyl-CoA <-> Crotonoyl-CoA + H2O  (cytosol)
   Genes: WP_071689491.1 or WP_071689928.1 or WP_071690156.1 or WP_071690197.1 or WP_071690849.1 or WP_071691439.1 or WP_083431303.1

5. Acyl-CoA dehydrogenase (butanoyl-CoA), EC 1.3.99.3
   Butanoyl-CoA + Flavin adenine dinucleotide oxidized <-> Crotonoyl-CoA + Flavin adenine dinucleotide reduced  (cytosol)
   Genes: WP_071689824.1 or WP_071690693.1 or WP_071690716.1 or WP_071690767.1

6. 3-hydroxyacyl-CoA dehydrogenase (acetoacetyl-CoA), EC 1.1.1.35
   (S)-3-Hydroxybutanoyl-CoA + Nicotinamide adenine dinucleotide -> Acetoacetyl-CoA + H+ + Nicotinamide adenine dinucleotide - reduced  (cytosol)
   Genes: WP_071690849.1 or WP_071691438.1

7. 3-ketoacyl-CoA thiolase, EC 2.3.1.9
   Acetoacetyl-CoA + Coenzyme A -> 2 Acetyl-CoA  (cytosol)
   Genes: WP_071689572.1

8. Acetyl-CoA C-acyltransferase (butanoyl-CoA) (r), EC 2.3.1.9
   Acetyl-CoA + Butanoyl-CoA <-> 3-Oxohexanoyl-CoA + Coenzyme A  (cytosol)
   Genes: WP_071690771.1

9. 3-hydroxyacyl-CoA dehydrogenase (3-oxohexanoyl-CoA), EC 1.1.1.35
   3-Oxohexanoyl-CoA + H+ + Nicotinamide adenine dinucleotide - reduced <-> (S)-3-Hydroxyhexanoyl-CoA + Nicotinamide adenine dinucleotide  (cytosol)
   Genes: WP_071690864.1 or WP_071691900.1

10. 3-hydroxyacyl-CoA dehydratase (3-hydroxyhexanoyl-CoA), EC 4.2.1.74
   (S)-3-Hydroxyhexanoyl-CoA <-> H2O + Trans-Hex-2-enoyl-CoA  (cytosol)
   Genes: WP_071689491.1 or WP_071689928.1 or WP_071690156.1 or WP_071690197.1 or WP_071691439.1 or WP_083431303.1

11. Acyl-CoA dehydrogenase (hexanoyl-CoA), EC 1.3.99.3
   Flavin adenine dinucleotide oxidized + Hexanoyl-CoA (n-C6:0CoA) <-> Flavin adenine dinucleotide reduced + Trans-Hex-2-enoyl-CoA  (cytosol)
   Genes: WP_071689824.1 or WP_071690693.1 or WP_071690716.1 or WP_071690767.1

12. 3-hydroxyacyl-CoA dehydrogenase (3-oxohexanoyl-CoA), EC 1.1.1.35
   (S)-3-Hydroxyhexanoyl-CoA + Nicotinamide adenine dinucleotide -> 3-Oxohexanoyl-CoA + H+ + Nicotinamide adenine dinucleotide - reduced  (cytosol)
   Genes: WP_071691438.1

13. Acetyl-CoA C-acyltransferase (hexanoyl-CoA) (r), EC 2.3.1.9
   Acetyl-CoA + Hexanoyl-CoA (n-C6:0CoA) <-> 3-Oxooctanoyl-CoA + Coenzyme A  (cytosol)
   Genes: WP_071690771.1

14. 3-hydroxyacyl-CoA dehydrogenase (3-oxooctanoyl-CoA), EC 1.1.1.35
   3-Oxooctanoyl-CoA + H+ + Nicotinamide adenine dinucleotide - reduced <-> (S)-3-Hydroxyoctanoyl-CoA + Nicotinamide adenine dinucleotide  (cytosol)
   Genes: WP_071690864.1 or WP_071691900.1

15. 3-hydroxyacyl-CoA dehydratase (3-hydroxyoctanoyl-CoA), EC 4.2.1.74
   (S)-3-Hydroxyoctanoyl-CoA <-> H2O + Trans-Oct-2-enoyl-CoA  (cytosol)
   Genes: WP_071689491.1 or WP_071689928.1 or WP_071690156.1 or WP_071690197.1 or WP_071691439.1 or WP_083431303.1

16. Acyl-CoA dehydrogenase (octanoyl-CoA), EC 1.3.99.3
   Flavin adenine dinucleotide oxidized + Octanoyl-CoA (n-C8:0CoA) <-> Flavin adenine dinucleotide reduced + Trans-Oct-2-enoyl-CoA  (cytosol)
   Genes: WP_071689824.1 or WP_071690716.1 or WP_071690767.1

17. 3-hydroxyacyl-CoA dehydrogenase (3-oxooctanoyl-CoA), EC 1.1.1.35
   (S)-3-Hydroxyoctanoyl-CoA + Nicotinamide adenine dinucleotide -> 3-Oxooctanoyl-CoA + H+ + Nicotinamide adenine dinucleotide - reduced  (cytosol)
   Genes: WP_071691438.1

18. Acetyl-CoA C-acyltransferase (octanoyl-CoA) (r), EC 2.3.1.9
   Acetyl-CoA + Octanoyl-CoA (n-C8:0CoA) <-> 3-Oxodecanoyl-CoA + Coenzyme A  (cytosol)
   Genes: WP_071690771.1

19. 3-hydroxyacyl-CoA dehydrogenase (3-oxodecanoyl-CoA), EC 1.1.1.35
   3-Oxodecanoyl-CoA + H+ + Nicotinamide adenine dinucleotide - reduced <-> (S)-3-Hydroxydecanoyl-CoA + Nicotinamide adenine dinucleotide  (cytosol)
   Genes: WP_071690864.1 or WP_071691900.1

20. 3-hydroxyacyl-CoA dehydratase (3-hydroxydecanoyl-CoA), EC 4.2.1.74
   (S)-3-Hydroxydecanoyl-CoA <-> Trans-Dec-2-enoyl-CoA + H2O  (cytosol)
   Genes: WP_071689491.1 or WP_071689928.1 or WP_071690156.1 or WP_071690197.1 or WP_071691439.1 or WP_083431303.1

21. Acyl-CoA dehydrogenase (decanoyl-CoA), EC 1.3.99.3
   Decanoyl-CoA (n-C10:0CoA) + Flavin adenine dinucleotide oxidized <-> Trans-Dec-2-enoyl-CoA + Flavin adenine dinucleotide reduced  (cytosol)
   Genes: WP_071689824.1 or WP_071690716.1 or WP_071690767.1

22. 3-hydroxyacyl-CoA dehydrogenase (3-oxodecanoyl-CoA), EC 1.1.1.35
   (S)-3-Hydroxydecanoyl-CoA + Nicotinamide adenine dinucleotide -> 3-Oxodecanoyl-CoA + H+ + Nicotinamide adenine dinucleotide - reduced  (cytosol)
   Genes: WP_071691438.1

23. Acetyl-CoA C-acyltransferase (dodecanoyl-CoA) (r), EC 2.3.1.9
   Acetyl-CoA + Dodecanoyl-CoA (n-C12:0CoA) <-> 3-Oxotetradecanoyl-CoA + Coenzyme A  (cytosol)
   Genes: WP_071690771.1

24. 3-hydroxyacyl-CoA dehydrogenase (3-oxotetradecanoyl-CoA), EC 1.1.1.35
   3-Oxotetradecanoyl-CoA + H+ + Nicotinamide adenine dinucleotide - reduced <-> (S)-3-Hydroxytetradecanoyl-CoA + Nicotinamide adenine dinucleotide  (cytosol)
   Genes: WP_071690864.1 or WP_071691900.1

25. 3-hydroxyacyl-CoA dehydratase (3-hydroxytetradecanoyl-CoA), EC 4.2.1.74
   (S)-3-Hydroxytetradecanoyl-CoA <-> H2O + Trans-Tetradec-2-enoyl-CoA  (cytosol)
   Genes: WP_071689491.1 or WP_071689928.1 or WP_071690156.1 or WP_071690197.1 or WP_071691439.1 or WP_083431303.1

26. Acyl-CoA dehydrogenase (tetradecanoyl-CoA), EC 1.3.99.3
   Flavin adenine dinucleotide oxidized + Tetradecanoyl-CoA (n-C14:0CoA) <-> Flavin adenine dinucleotide reduced + Trans-Tetradec-2-enoyl-CoA  (cytosol)
   Genes: WP_071689824.1 or WP_071690716.1 or WP_071690767.1

27. 3-cis-2-trans-enoyl-CoA isomerase, EC 5.3.3.8
   Tetradecenoyl-CoA (n-C14:1CoA) <-> Trans-Tetradec-2-enoyl-CoA  (cytosol)
   Genes: WP_071689928.1 or WP_071690156.1 or WP_071690197.1 or WP_071691439.1 or WP_083431303.1

28. 3-hydroxyacyl-CoA dehydrogenase (3-oxotetradecanoyl-CoA), EC 1.1.1.35
   (S)-3-Hydroxytetradecanoyl-CoA + Nicotinamide adenine dinucleotide -> 3-Oxotetradecanoyl-CoA + H+ + Nicotinamide adenine dinucleotide - reduced  (cytosol)
   Genes: WP_071691438.1

29. Acetyl-CoA C-acyltransferase (tetradecanoyl-CoA) (r), EC 2.3.1.9
   Acetyl-CoA + Tetradecanoyl-CoA (n-C14:0CoA) <-> 3-Oxohexadecanoyl-CoA + Coenzyme A  (cytosol)
   Genes: WP_071690771.1

30. 3-hydroxyacyl-CoA dehydrogenase (3-oxohexadecanoyl-CoA), EC 1.1.1.35
   3-Oxohexadecanoyl-CoA + H+ + Nicotinamide adenine dinucleotide - reduced <-> (S)-3-Hydroxyhexadecanoyl-CoA + Nicotinamide adenine dinucleotide  (cytosol)
   Genes: WP_071690864.1 or WP_071691900.1

31. 3-hydroxyacyl-CoA dehydratase (3-hydroxyhexadecanoyl-CoA), EC 4.2.1.74
   (S)-3-Hydroxyhexadecanoyl-CoA <-> H2O + Trans-Hexadec-2-enoyl-CoA  (cytosol)
   Genes: WP_071689491.1 or WP_071689928.1 or WP_071690156.1 or WP_071690197.1 or WP_071691439.1 or WP_083431303.1

32. Acyl-CoA dehydrogenase (hexadecanoyl-CoA), EC 1.3.99.3
   Flavin adenine dinucleotide oxidized + Palmitoyl-CoA (n-C16:0CoA) <-> Flavin adenine dinucleotide reduced + Trans-Hexadec-2-enoyl-CoA  (cytosol)
   Genes: WP_071689824.1 or WP_071690716.1 or WP_071690767.1

33. 3-cis-2-trans-enoyl-CoA isomerase, EC 5.3.3.8
   Hexadecenoyl-CoA (n-C16:1CoA) <-> Trans-Hexadec-2-enoyl-CoA  (cytosol)
   Genes: WP_071689928.1 or WP_071690156.1 or WP_071690197.1 or WP_071691439.1 or WP_083431303.1

34. 3-hydroxyacyl-CoA dehydrogenase (3-oxohexadecanoyl-CoA), EC 1.1.1.35
   (S)-3-Hydroxyhexadecanoyl-CoA + Nicotinamide adenine dinucleotide -> 3-Oxohexadecanoyl-CoA + H+ + Nicotinamide adenine dinucleotide - reduced  (cytosol)
   Genes: WP_071691438.1

35. Acetyl-CoA carboxylase, EC 6.4.1.2
   Acetyl-CoA + ATP + Bicarbonate -> ADP + H+ + Malonyl-CoA + Phosphate  (cytosol)
   Genes: WP_071689057.1 and WP_071690115.1 and WP_071690120.1 and WP_071691799.1

36. Malonyl-CoA-ACP transacylase, EC 2.3.1.86
   Acyl carrier protein + Malonyl-CoA <-> Coenzyme A + Malonyl-[acyl-carrier protein]  (cytosol)
   Genes: WP_071691849.1 or (WP_071691849.1 and WP_071691851.1)

37. Fatty acid biosynthesis (n-C12:0)
   Acetoacetyl-ACP + 14 H+ + 4 Malonyl-[acyl-carrier protein] + 10 Nicotinamide adenine dinucleotide phosphate - reduced -> 4 Acyl carrier protein + 4 CO2 + Dodecanoyl-ACP (n-C12:0ACP) + 5 H2O + 10 Nicotinamide adenine dinucleotide phosphate  (cytosol)
   Genes: (WP_071691015.1 and WP_071691018.1 and WP_071691019.1 and WP_071691850.1) or (WP_071691015.1 and WP_071691019.1 and WP_071691850.1 and WP_071691852.1)

38. Acetyl-CoA ACP transacylase, EC 2.3.1.86
   Acyl carrier protein + Acetyl-CoA <-> Acetyl-ACP + Coenzyme A  (cytosol)
   Genes: WP_071690372.1 or WP_071691018.1 or WP_071691852.1 or (WP_071690372.1 and WP_071691851.1)

39. Beta-ketoacyl-ACP synthase, EC 2.3.1.86
   Acetyl-ACP + H+ + Malonyl-[acyl-carrier protein] -> Acyl carrier protein + Acetoacetyl-ACP + CO2  (cytosol)
   Genes: WP_071689769.1 or WP_071690372.1 or WP_071691018.1 or WP_071691852.1 or (WP_071689769.1 and WP_071690372.1)

40. Fatty acid biosynthesis (n-C14:0)
   Acetoacetyl-ACP + 17 H+ + 5 Malonyl-[acyl-carrier protein] + 12 Nicotinamide adenine dinucleotide phosphate - reduced -> 5 Acyl carrier protein + 5 CO2 + 6 H2O + Myristoyl-ACP (n-C14:0ACP) + 12 Nicotinamide adenine dinucleotide phosphate  (cytosol)
   Genes: (WP_071691015.1 and WP_071691018.1 and WP_071691019.1 and WP_071691850.1) or (WP_071691015.1 and WP_071691019.1 and WP_071691850.1 and WP_071691852.1)

41. Fatty acid biosynthesis (n-C16:0)
   Acetoacetyl-ACP + 20 H+ + 6 Malonyl-[acyl-carrier protein] + 14 Nicotinamide adenine dinucleotide phosphate - reduced -> 6 Acyl carrier protein + 6 CO2 + 7 H2O + 14 Nicotinamide adenine dinucleotide phosphate + Palmitoyl-ACP (n-C16:0ACP)  (cytosol)
   Genes: (WP_071691015.1 and WP_071691018.1 and WP_071691019.1 and WP_071691850.1) or (WP_071691015.1 and WP_071691019.1 and WP_071691850.1 and WP_071691852.1)

42. 3-hydroxy-myristoyl-ACP synthesis
   Dodecanoyl-ACP (n-C12:0ACP) + 2 H+ + Malonyl-[acyl-carrier protein] + Nicotinamide adenine dinucleotide phosphate - reduced -> (R)-3-Hydroxytetradecanoyl-[acyl-carrier protein] + Acyl carrier protein + CO2 + Nicotinamide adenine dinucleotide phosphate  (cytosol)
   Genes: (WP_071691018.1 and WP_071691850.1) or (WP_071691850.1 and WP_071691852.1) or (WP_071689366.1 and WP_071689769.1 and WP_071690372.1) or (WP_071689769.1 and WP_071690170.1 and WP_071690372.1) or (WP_071689769.1 and WP_071690372.1 and WP_071691343.1)

43. Beta-ketoacyl-ACP synthase (2), EC 2.3.1.180
   Acetyl-CoA + H+ + Malonyl-[acyl-carrier protein] -> Acetoacetyl-ACP + CO2 + Coenzyme A  (cytosol)
   Genes: WP_071690372.1 or WP_071691852.1 or (WP_071689769.1 and WP_071690372.1)

44. Malonyl-ACP decarboxylase, EC 4.1.1.87
   H+ + Malonyl-[acyl-carrier protein] -> Acetyl-ACP + CO2  (cytosol)
   Genes: WP_071689769.1 or WP_071690372.1 or WP_071691018.1 or WP_071691852.1

45. Acyl-CoA dehydrogenase (dodecanoyl-CoA), EC 1.3.99.3
   Dodecanoyl-CoA (n-C12:0CoA) + Flavin adenine dinucleotide oxidized -> Trans-Dodec-2-enoyl-CoA + Flavin adenine dinucleotide reduced  (cytosol)
   Genes: WP_071689824.1 or WP_071690716.1 or WP_071690767.1

46. 3-hydroxyacyl-CoA dehydratase (3-hydroxydodecanoyl-CoA), EC 4.2.1.74
   (S)-3-Hydroxydodecanoyl-CoA <-> Trans-Dodec-2-enoyl-CoA + H2O  (cytosol)
   Genes: WP_071689491.1 or WP_071689928.1 or WP_071690156.1 or WP_071690197.1 or WP_071691439.1 or WP_083431303.1

47. Acyl-CoA dehydrogenase (octadecanoyl-CoA)
   Flavin adenine dinucleotide oxidized + Stearoyl-CoA (n-C18:0CoA) <-> Flavin adenine dinucleotide reduced + Trans-Octadec-2-enoyl-CoA  (cytosol)
   Genes: WP_071689824.1 or WP_071690716.1 or WP_071690767.1

48. 3-cis-2-trans-enoyl-CoA isomerase, EC 5.3.3.8
   Octadecenoyl-CoA (n-C18:1CoA) <-> Trans-Octadec-2-enoyl-CoA  (cytosol)
   Genes: WP_071689928.1 or WP_071690156.1 or WP_071690197.1 or WP_071691439.1 or WP_083431303.1

49. 3-hydroxyacyl-CoA dehydratase (3-hydroxyoctadecanoyl-CoA), EC 4.2.1.134
   (S)-3-Hydroxyoctadecanoyl-CoA <-> H2O + Trans-Octadec-2-enoyl-CoA  (cytosol)
   Genes: WP_071689928.1 or WP_071690156.1 or WP_071690197.1 or WP_071691439.1 or WP_083431303.1

50. 3-hydroxyacyl-CoA dehydrogenase (3-oxooctadecanoyl-CoA), peroxisomal, EC 1.1.1.35
   3-Oxooctadecanoyl-CoA + H+ + Nicotinamide adenine dinucleotide - reduced <-> (S)-3-Hydroxyoctadecanoyl-CoA + Nicotinamide adenine dinucleotide  (cytosol)
   Genes: WP_071690864.1 or WP_071691900.1

51. Acetyl-CoA C-acyltransferase (decanoyl-CoA) (r), EC 2.3.1.9
   3-Oxododecanoyl-CoA + Coenzyme A -> Acetyl-CoA + Decanoyl-CoA (n-C10:0CoA)  (cytosol)
   Genes: WP_071690771.1

52. CDP-Diacylglycerol pyrophostatase (Ecoli)
   H2O + 0.02 CDPdiacylglycerol (E coli) -> CMP + 2 H+ + 0.02 Phosphatidate (E.coli)  (cytosol)

53. CDP-Diacylglycerol synthetase (Ecoli)
   CTP + H+ + 0.02 Phosphatidate (E.coli) <-> Diphosphate + 0.02 CDPdiacylglycerol (E coli)  (cytosol)
   Genes: WP_071689949.1

54. 3-hydroxyacyl-CoA dehydrogenase (3-oxododecanoyl-CoA), EC 1.1.1.35
   3-Oxododecanoyl-CoA + H+ + Nicotinamide adenine dinucleotide - reduced <-> (S)-3-Hydroxydodecanoyl-CoA + Nicotinamide adenine dinucleotide  (cytosol)
   Genes: WP_071690864.1 or WP_071691900.1

55. 3-hydroxyacyl-CoA dehydrogenase (3-oxododecanoyl-CoA), EC 1.1.1.35
   (S)-3-Hydroxydodecanoyl-CoA + Nicotinamide adenine dinucleotide -> 3-Oxododecanoyl-CoA + H+ + Nicotinamide adenine dinucleotide - reduced  (cytosol)
   Genes: WP_071691438.1

Subsystem: Membrane Lipid Metabolism